Organism: Beta vulgaris
Source: MapMan bin assignment (PLAZA 5.0)

Sulfate transporter (7):
EL10Ac2g03460, EL10Ac8g18517, EL10Ac5g10511, EL10Ac8g18515, EL10Ac8g19348, EL10Ac9g21994, EL10Ac1g01683

Molybdate transporter (2):
EL10Ac4g09281, EL10Ac6g15127

MapMan bin: Solute transport > carrier-mediated transport > APC superfamily > SulP family
Identifier: 24.2.3.1
Parent bin: Solute transport > carrier-mediated transport > APC superfamily
Child terms with annotated genes: Solute transport > carrier-mediated transport > APC superfamily > SulP family > sulfate transporter (SULTR) (7); Solute transport > carrier-mediated transport > APC superfamily > SulP family > molybdate transporter (MOT) (2)
